Organism: Sideroxyarcus emersonii MIZ01, genome GCF_021654335.1 (Betaproteobacteria); 6 of 8 orthologous groups of one pathway present.

- UbiE, Ubiquinone/menaquinone biosynthesis C-methylase UbiE/MenG (COG2226): L6418_RS00170 (WP_237247465.1, 200 aa), L6418_RS06620 (WP_237248682.1, 250 aa), L6418_RS07375 (WP_237246283.1, 237 aa), L6418_RS11540 (WP_237247071.1, 289 aa), L6418_RS12785 (WP_237247308.1, 198 aa), L6418_RS12960 (WP_237247342.1, 237 aa), L6418_RS13290 (WP_237247407.1, 243 aa)
- BioF, 7-keto-8-aminopelargonate synthetase (COG0156; EC 2.3.1.47): L6418_RS11550 (WP_237247073.1, 384 aa)
  6-carboxyhexanoyl-[ACP] + L-alanine + H(+) = (8S)-8-amino-7-oxononanoate + holo-[ACP] + CO2
- BioA, Adenosylmethionine-8-amino-7-oxononanoate aminotransferase (COG0161; EC 2.6.1.62): L6418_RS00725 (WP_237247572.1, 438 aa)
  (8S)-8-amino-7-oxononanoate + S-adenosyl-L-methionine = S-adenosyl-4-methylsulfanyl-2-oxobutanoate + (7R,8S)-7,8-diammoniononanoate
- BioD, Dethiobiotin synthetase (COG0132; EC 6.3.3.3): L6418_RS11535 (WP_237247070.1, 226 aa)
  (7R,8S)-7,8-diammoniononanoate + CO2 + ATP = (4R,5S)-dethiobiotin + ADP + phosphate + 3 H(+)
- BioB, Biotin synthase (COG0502; EC 2.8.1.6): L6418_RS11555 (WP_237247074.1, 331 aa)
  (4R,5S)-dethiobiotin + (sulfur carrier)-SH + 2 reduced [2Fe-2S]-[ferredoxin] + 2 S-adenosyl-L-methionine = (sulfur carrier)-H + biotin + 2 5'-deoxyadenosine + 2 L-methionine + 2 oxidized [2Fe-2S]-[ferredoxin]
- BirA2, Biotin-protein ligase (COG0340; EC 6.3.4.15): L6418_RS01735 (WP_237247761.1, 330 aa)
  biotin + L-lysyl-[protein] + ATP = N(6)-biotinyl-L-lysyl-[protein] + AMP + diphosphate + H(+)
Not found in this genome: CypX (COG2124), BioW (COG1424)

Pathway or system: Biotin biosynthesis.
